Organism: Belliella baltica DSM 15883. Proteins placed by automatic annotation (unreviewed entries).

Sub-pathway: pyridoxine 5'-phosphate from D-erythrose 4-phosphate
Step 5 of 5: pyridoxine 5'-phosphate synthase (EC 2.6.99.2). Genes: pdxJ (Belba_1476, I3Z4C3)
  3-amino-2-oxopropyl phosphate + 1-deoxy-D-xylulose 5-phosphate = pyridoxine 5'-phosphate + phosphate + 2 H2O + H(+) [RHEA:15265]

Pathway: pyridoxine 5'-phosphate biosynthesis (cofactor biosynthesis) in Belliella baltica DSM 15883.
